A KEGG organism pathway
Organism: Watersipora subatra (red ripple bryozoan) (Eukaryotes > Animals > other Protostomes > Bryozoa)
Genes are placed on KEGG's reference pathway by orthology. The organism may not use every step.
Only part of this genome's gene assignments is listed here.

## Genes
137389678: histone acetyltransferase [K06062; EC 2.3.1.48]
137401192: exportin-1 [K14290]

The pathway described above: Viral life cycle - HIV-1 - Watersipora subatra (red ripple bryozoan)
KEGG pathway wsb03250
Class: Genetic Information Processing > Information processing in viruses
